vitamin B6 degradation in Chaetoceros neogracilis
Subsystem of Chaetoceros_gracilis_photo (zimmermann-kogadeeva-group/Practical_Metabolic_modelling), a genome-scale metabolic model of Chaetoceros neogracilis. It holds 5 reactions.
The model file names no subsystems; reactions are grouped by the subsystem or pathway that their identifiers have in BiGG, VMH, KEGG or MetaCyc, so a group may be only a fragment of its pathway.

reaction | equation | compartment | EC | gene rule | PMID
RXN-8757 | 4-Pyridoxate + an oxidized electron acceptor -> 5-formyl-3-hydroxy-2-methylpyidine-4-carboxylate + a reduced electron acceptor + 2 H+ | cytosol | - | - | -
RXN-8756 | 5-formyl-3-hydroxy-2-methylpyidine-4-carboxylate + H2O + NAD+ -> 3-hydroxy-2-methylpyridine-4,5-dicarboxylate + NADH + 2 H+ | cytosol | - | - | -
4.1.1.51-RXN: 3-Hydroxy-2-methylpyridine-4,5-dicarboxylate 4-carboxy-lyase | 3-hydroxy-2-methylpyridine-4,5-dicarboxylate + H+ -> CO2 + 3-hydroxy-2-methylpyridine-5-carboxylate | cytosol | - | - | -
1.14.12.4-RXN: 3-hydroxy-2-methylpyridine-5-carboxylate,NADH:oxygen oxidoreductase | 3-hydroxy-2-methylpyridine-5-carboxylate + Oxygen + NAD(P)H -> E-2-(acetamidomethylidene)succinate + NAD(P)+ | cytosol | - | - | -
3.5.1.29-RXN: 2-(Acetamidomethylene)succinate amidohydrolase (deaminating, | E-2-(acetamidomethylidene)succinate + 2 H2O + H+ -> Succinic semialdehyde + Acetate + CO2 + NH4+ | cytosol | - | - | -